Valine, leucine and isoleucine biosynthesis in [Eubacteriaceae] bacterium CHKCI004 & [Eubacterium] sp. An3 (metagenomic species pangenome msp_0575)
Subsystem of Gut microbiome atlas model msp_0575, a genome-scale metabolic model of [Eubacteriaceae] bacterium CHKCI004 & [Eubacterium] sp. An3 (metagenomic species pangenome msp_0575). It holds 13 reactions.
The model file names no subsystems; reactions are grouped by the subsystem or pathway that their identifiers have in BiGG, VMH, KEGG or MetaCyc, so a group may be only a fragment of its pathway.

1. rxn00735, EC 1.1.1.85
   NADH + CO2 + 2-Oxobutyrate ⇌ NAD + D-erythro-3-Methylmalate  (cytosol)

2. rxn02751
   H2O + Citraconate ⇌ D-erythro-3-Methylmalate  (cytosol)

3. L-Valine:pyruvate aminotransferase (rxn00904), EC 2.6.1.66
   Pyruvate + L-Valine ⇌ L-Alanine + 3-Methyl-2-oxobutanoate  (cytosol)

4. 3-Carboxy-3-hydroxy-4-methylpentanoate 3-methyl-2-oxobutanoate-lyase (rxn00902), EC 2.3.3.13, 4.1.3.12
   H2O + Acetyl-CoA + 3-Methyl-2-oxobutanoate → CoA + H+ + 2-Isopropylmalate  (cytosol)

5. 2-Isopropylmalate hydro-lyase (rxn02789), EC 4.2.1.33
   2-Isopropylmalate ⇌ H2O + 2-Isopropylmaleate  (cytosol)

6. 3-Isopropylmalate hydro-lyase (rxn02811), EC 4.2.1.33
   3-Isopropylmalate ⇌ H2O + 2-Isopropylmaleate  (cytosol)

7. (R)-2-Methylmalate hydro-lyase (rxn02749), EC 4.2.1.35
   D-Citramalate ⇌ H2O + Citraconate  (cytosol)

8. 3-Isopropylmalate:NAD+ oxidoreductase (rxn03062), EC 1.1.1.85
   NAD + 3-Isopropylmalate ⇌ NADH + H+ + 2-isopropyl-3-oxosuccinate  (cytosol)

9. (R)-2,3-Dihydroxy-3-methylbutanoate:NADP+ oxidoreductase (rxn03068), EC 1.1.1.86
   NADPH + H+ + 2-Oxo-3-hydroxyisovalerate → NADP + 2,3-Dihydroxy-isovalerate  (cytosol)

10. 2-aceto-2-hydroxybutanoate synthase (rxn08043), EC 4.1.3.18
   Pyruvate + H+ + 2-Oxobutyrate → CO2 + 2-Aceto-2-hydroxybutanoate  (cytosol)

11. (S)-2-Aceto-2-hydroxybutanoate:NADP+ oxidoreductase (isomerizing) (rxn03436), EC 1.1.1.86, 5.4.99.3
   2-Aceto-2-hydroxybutanoate ⇌ (R)-3-Hydroxy-3-methyl-2-oxopentanoate  (cytosol)

12. (R)-2,3-Dihydroxy-3-methylpentanoate:NADP+ oxidoreductase (rxn03435), EC 1.1.1.86
   NADPH + H+ + (R)-3-Hydroxy-3-methyl-2-oxopentanoate → NADP + 2,3-Dihydroxy-3-methylvalerate  (cytosol)

13. (R)-2,3-Dihydroxy-3-methylpentanoate hydro-lyase (rxn03437), EC 4.2.1.9
   2,3-Dihydroxy-3-methylvalerate → H2O + 3MOP  (cytosol)